Aromatic amino acid biosynthesis in Candidatus Kuenenia stuttgartiensis

Genome GCF_900232105.1 (Planctomycetota); 17 of 23 orthologous groups present.

- AroGA, 3-deoxy-D-arabino-heptulosonate 7-phosphate (DAHP) synthase (COG2876; EC 2.5.1.54): KSMBR1_RS17830 (WP_099326538.1, 338 aa)
- AroB, 3-dehydroquinate synthetase (COG0337; EC 4.2.3.4): KSMBR1_RS11295 (WP_099325428.1, 362 aa)
- AroD, 3-dehydroquinate dehydratase (COG0710; EC 4.2.1.10): KSMBR1_RS18320 (WP_099326615.1, 494 aa)
- AroE, Shikimate 5-dehydrogenase (COG0169; EC 1.1.1.25): KSMBR1_RS18320 (WP_099326615.1, 494 aa)
- AroK, Shikimate kinase (COG0703; EC 2.7.1.71): KSMBR1_RS06710 (WP_157820428.1, 118 aa), KSMBR1_RS18325 (WP_099326616.1, 187 aa)
- AroA, 5-enolpyruvylshikimate-3-phosphate synthase (COG0128; EC 2.5.1.19): KSMBR1_RS18930 (WP_230408019.1, 424 aa)
- AroC, Chorismate synthase (COG0082; EC 4.2.3.5): KSMBR1_RS13950 (WP_099325873.1, 381 aa)
- PheA, Chorismate mutase (COG1605; EC 5.4.99.5): KSMBR1_RS01740 (WP_099323778.1, 359 aa)
- PheA2, Prephenate dehydratase (COG0077; EC 4.2.1.51): KSMBR1_RS01740 (WP_099323778.1, 359 aa)
- TyrA, Prephenate dehydrogenase (COG0287; EC 1.3.1.12): KSMBR1_RS02935 (WP_099323989.1, 289 aa)
- TrpE, Anthranilate/para-aminobenzoate synthases component I (COG0147): KSMBR1_RS07700 (WP_230408056.1, 106 aa), KSMBR1_RS08090 (WP_099324857.1, 495 aa), KSMBR1_RS22700 (WP_099324799.1, 77 aa), KSMBR1_RS22705 (WP_261341094.1, 55 aa)
- PabA, Anthranilate/para-aminobenzoate synthase component II (glutamine amidotransferase) (COG0512): KSMBR1_RS05105 (WP_099324353.1, 187 aa)
- TrpD, Anthranilate phosphoribosyltransferase glycosyltransferase domain (COG0547; EC 2.4.2.18): KSMBR1_RS07930 (WP_099327012.1, 338 aa)
- TrpF, Phosphoribosylanthranilate isomerase (COG0135; EC 5.3.1.24): KSMBR1_RS03775 (WP_099324130.1, 202 aa)
- TrpC, Indole-3-glycerol phosphate synthase (COG0134; EC 4.1.1.48): KSMBR1_RS09610 (WP_099325134.1, 259 aa)
- TrpA, Tryptophan synthase alpha chain (COG0159; EC 4.2.1.20): KSMBR1_RS13415 (WP_157820605.1, 277 aa)
- TrpB, Tryptophan synthase beta chain (COG0133; EC 4.2.1.20): KSMBR1_RS13410 (WP_197705203.1, 415 aa)
Not found in this genome: AroG1 (COG0722), AroG2 (COG3200), AroQ (COG0757), AroK2 (COG1685), AroH (COG4401), TrpB2 (COG1350)
